Triacylglycerol biosynthesis in Sorghum bicolor

Class: Glycerolipid metabolism. Proteins placed by automatic annotation (unreviewed entries).

Member: diacylglycerol O-acyltransferase (EC 2.3.1.20); long-chain-alcohol O-fatty-acyltransferase (EC 2.3.1.75). Genes: SORBI_3003G309600 (C5XKZ4), SORBI_3009G226600 (C5YVE4), SORBI_3002G020000 (A0A1W0W205), SORBI_3006G034200 (A0A1Z5RCE8)
  an acyl-CoA + a 1,2-diacyl-sn-glycerol = a triacyl-sn-glycerol + CoA [RHEA:10868]
  a long chain fatty alcohol + a fatty acyl-CoA = a long-chain alcohol wax ester + CoA [RHEA:38443]
Other members. Genes: SORBI_3009G072700 (C5YUE1), SORBI_3010G170000 (A0A1W0VTJ1)
